# Cysteine and methionine metabolism - Methanohalophilus mahii
KEGG pathway mmh00270
Organism: Methanohalophilus mahii (Prokaryotes > Archaea > Methanobacteriota > Methanohalophilus)
The steps and any description are KEGG's general ones. This genome's genes are matched to them by orthology.
Class: Metabolism > Amino acid metabolism

[Methionine biosynthesis, aspartate => homoserine => methionine (module M00017, partly present)]
Step 1: L-Aspartate => 4-Phospho-L-aspartate. ATP + L-Aspartate <=> ADP + 4-Phospho-L-aspartate (R00480, EC 2.7.2.4). Catalysed by aspartate kinase: Mmah_0221.
Step 2: 4-Phospho-L-aspartate => L-Aspartate 4-semialdehyde. L-Aspartate 4-semialdehyde + Orthophosphate + NADP+ <=> 4-Phospho-L-aspartate + NADPH + H+ (R02291, EC 1.2.1.11). Catalysed by aspartate-semialdehyde dehydrogenase: Mmah_1173.
Step 3: L-Aspartate 4-semialdehyde <=> L-Homoserine. L-Homoserine + NAD+ <=> L-Aspartate 4-semialdehyde + NADH + H+ (R01773, EC 1.1.1.3). Catalysed by homoserine dehydrogenase: Mmah_0568. Alternatively: L-Homoserine + NADP+ <=> L-Aspartate 4-semialdehyde + NADPH + H+ (R01775, EC 1.1.1.3). Catalysed by homoserine dehydrogenase: Mmah_0568.
Step 4: L-Homoserine <=> O-Succinyl-L-homoserine. Succinyl-CoA + L-Homoserine <=> CoA + O-Succinyl-L-homoserine (R01777, EC 2.3.1.46). Catalysed by homoserine O-acetyltransferase/O-succinyltransferase: Mmah_0386.
Step 5: O-Succinyl-L-homoserine => L-Cystathionine. Reaction R03260. No gene is listed for this step.
Step 6: From the product of step 3: L-Homoserine => O-Phospho-L-homoserine. Reaction R01771. No gene is listed for this step.
Step 7: O-Phospho-L-homoserine => L-Cystathionine. Reaction R13363. No gene is listed for this step.
Step 8: L-Cystathionine => L-Homocysteine. Reaction R01286. No gene is listed for this step.
Step 9: L-Homocysteine => L-Methionine. 5-Methyltetrahydropteroyltri-L-glutamate + L-Homocysteine <=> Tetrahydropteroyltri-L-glutamate + L-Methionine (R04405, EC 2.1.1.14). Catalysed by 5-methyltetrahydropteroyltriglutamate--homocysteine methyltransferase: Mmah_0009.

[Methionine degradation (module M00035, partly present)]
Step 1: L-Methionine => S-Adenosyl-L-methionine. Orthophosphate + Diphosphate + S-Adenosyl-L-methionine <=> ATP + L-Methionine + H2O (R00177, EC 2.5.1.6). Catalysed by S-adenosylmethionine synthetase: Mmah_1636, Mmah_0522.
Step 2: S-Adenosyl-L-methionine => S-Adenosyl-L-homocysteine. Reaction R04858. No gene is listed for this step.
Step 3: S-Adenosyl-L-homocysteine => L-Homocysteine. S-Adenosyl-L-homocysteine + H2O <=> Adenosine + L-Homocysteine (R00192, EC 3.13.2.1). Catalysed by adenosylhomocysteinase: Mmah_0523.
Step 4: L-Serine + L-Homocysteine => L-Cystathionine. Reaction R01290. No gene is listed for this step.

[Further reactions]
  5'-Methylthioadenosine => S-Methyl-5-thio-D-ribose 1-phosphate. 5'-Methylthioadenosine + Orthophosphate <=> Adenine + S-Methyl-5-thio-D-ribose 1-phosphate (R01402, EC 2.4.2.28). Catalysed by 5'-methylthioadenosine phosphorylase: Mmah_0844.
  S-Methyl-5-thio-D-ribose 1-phosphate <=> S-Methyl-5-thio-D-ribulose 1-phosphate (R04420, EC 5.3.1.23). Catalysed by methylthioribose-1-phosphate isomerase: Mmah_0307.
  Methanethiol => L-Methionine. O-Acetyl-L-homoserine + Methanethiol <=> L-Methionine + Acetate (R00651, EC 2.5.1.49). Catalysed by O-acetylhomoserine (thiol)-lyase: Mmah_0385.
  5'-Methylthioadenosine => 5'-S-Methyl-5'-thioinosine. 5'-Methylthioadenosine + H2O <=> 5'-S-Methyl-5'-thioinosine + Ammonia (R09660, EC 3.5.4.31). Catalysed by 5-methylthioadenosine/S-adenosylhomocysteine deaminase: Mmah_0521.
  5'-S-Methyl-5'-thioinosine => S-Methyl-5-thio-D-ribose 1-phosphate. 5'-S-Methyl-5'-thioinosine + Orthophosphate <=> Hypoxanthine + S-Methyl-5-thio-D-ribose 1-phosphate (R09668, EC 2.4.2.44). Catalysed by 5'-methylthioinosine phosphorylase: Mmah_0779.
  L-Aspartate 4-semialdehyde => L-Homocysteine. Hydrogen sulfide + L-Aspartate 4-semialdehyde + 2 Reduced ferredoxin + 2 H+ <=> L-Homocysteine + H2O + 2 Oxidized ferredoxin (R12505, EC 2.8.1.16). Catalysed by L-aspartate semialdehyde sulfurtransferase: Mmah_1251; L-aspartate semialdehyde sulfurtransferase ferredoxin: Mmah_1252.
  L-Homocysteine => S-Inosyl-L-homocysteine. S-Inosyl-L-homocysteine + H2O <=> Inosine + L-Homocysteine (R12588, EC 3.13.1.9). Catalysed by S-inosyl-L-homocysteine hydrolase: Mmah_0527.
  S-Inosyl-L-homocysteine => S-Adenosyl-L-homocysteine. S-Adenosyl-L-homocysteine + H2O <=> S-Inosyl-L-homocysteine + Ammonia (R00193, EC 3.5.4.28). Catalysed by 5-methylthioadenosine/S-adenosylhomocysteine deaminase: Mmah_0521.
  L-Homoserine => O-Acetyl-L-homoserine. Acetyl-CoA + L-Homoserine <=> CoA + O-Acetyl-L-homoserine (R01776, EC 2.3.1.31). Catalysed by homoserine O-acetyltransferase/O-succinyltransferase: Mmah_0386.
  O-Acetyl-L-homoserine => L-Homocysteine. O-Acetyl-L-homoserine + Hydrogen sulfide <=> L-Homocysteine + Acetate (R01287, EC 2.5.1.49). Catalysed by O-acetylhomoserine (thiol)-lyase: Mmah_0385.
  O-Acetyl-L-homoserine => L-Homocysteine. O-Acetyl-L-homoserine + Thiosulfate + Thioredoxin + H+ <=> L-Homocysteine + Sulfite + Thioredoxin disulfide + Acetate (R02026). Catalysed by O-acetylhomoserine (thiol)-lyase: Mmah_0385.
  2-Oxobutanoate <=> (S)-2-Aminobutanoate. (S)-2-Aminobutanoate + 2-Oxoglutarate <=> 2-Oxobutanoate + L-Glutamate (R10991, EC 2.6.1.42). Catalysed by branched-chain amino acid aminotransferase: Mmah_1840.
  3-Sulfino-L-alanine => 3-Sulfinylpyruvate. 3-Sulfino-L-alanine + 2-Oxoglutarate <=> 3-Sulfinylpyruvate + L-Glutamate (R02619, EC 2.6.1.1). Catalysed by aspartate aminotransferase: Mmah_1870, Mmah_1122.
  L-Cysteine <=> Mercaptopyruvate. L-Cysteine + 2-Oxoglutarate <=> Mercaptopyruvate + Glutamate (R00896, EC 2.6.1.1). Catalysed by aspartate aminotransferase: Mmah_1870, Mmah_1122.
  L-Cysteate <=> 3-Sulfopyruvate. L-Cysteate + 2-Oxoglutarate <=> 3-Sulfopyruvate + L-Glutamate (R02433, EC 2.6.1.1). Catalysed by aspartate aminotransferase: Mmah_1870, Mmah_1122.
  3-Phosphonooxypyruvate <=> 3-Phospho-D-glycerate. 3-Phospho-D-glycerate + NAD+ <=> 3-Phosphonooxypyruvate + NADH + H+ (R01513, EC 1.1.1.95). Catalysed by D-3-phosphoglycerate dehydrogenase / 2-oxoglutarate reductase: Mmah_1539.
  (2R)-3-Sulfolactate <=> 3-Sulfopyruvate. (2R)-3-Sulfolactate + NAD+ <=> 3-Sulfopyruvate + NADH + H+ (R07136, EC 1.1.1.37). Catalysed by malate dehydrogenase: Mmah_1107.
